Organism: Chlamydomonas reinhardtii
Source: MapMan bin assignment (MapMan 3, JGI v5.5)

Glucosinolates (1):
CHLRE_02g081400v5

MapMan bin: Co-factor and vitamine metabolism > pantothenate > branched-chain amino acid aminotransferase;secondary metabolism > sulfur-containing
Parent bin: Co-factor and vitamine metabolism > pantothenate > branched-chain amino acid aminotransferase;secondary metabolism
Child terms with annotated genes: Co-factor and vitamine metabolism > pantothenate > branched-chain amino acid aminotransferase;secondary metabolism > sulfur-containing > glucosinolates (1)
